Pathway: SNARE interactions in vesicular transport - Desmodus rotundus (common vampire bat)
KEGG pathway dro04130
Organism: Desmodus rotundus (common vampire bat) (Eukaryotes > Animals > Mammals > Chiroptera)
Genes are placed on KEGG's reference pathway by orthology. The organism may not use every step.
Class: Genetic Information Processing > Folding, sorting and degradation

Interactions and regulation (reference wiring, genes placed by orthology)
  VAMP1/VAMP2/VAMP3 activates the complex of SNAP23 + STX1A group (STX1A, STX1B, STX2, STX3, STX4).
  VAMP4 activates the complex of SNAP23 + STX1A group.
  VAMP4 activates the complex of STX16 + STX6 + VTI1A/VTI1B.
  YKT6 activates the complex of VTI1A/VTI1B + STX8 + STX7.
  BET1L/BET1/112320255 [BET1] activates the complex of SEC22B + GOSR2 + STX5.
  SEC22B activates the complex of BNIP1 + USE1 + STX18.

Genes
  STX1A (112314874): syntaxin-1A [K04560]
  STX1B (112304731): syntaxin-1B [K08486]
  STX2 (112310647): syntaxin-2 isoform X1 [K08486]
  STX3 (112317058): syntaxin-3 isoform X1 [K08486]
  STX11 (112297395): syntaxin 11 [K08487]
  STX19 (112302544): syntaxin 11 [K08487]
  STX7 (112297068): syntaxin-7 [K08488]
  STX16 (112303660): syntaxin 16 [K08489]
  STX5 (112317129): syntaxin 5 [K08490]
  STX17 (112304447): syntaxin 17 [K08491]
  STX18 (112316727): syntaxin 18 [K08492]
  VTI1A (112300317): vesicle transport through interaction with t-SNAREs 1 [K08493]
  VTI1B (112311295): vesicle transport through interaction with t-SNAREs 1 [K08493]
  GOSR1 (112308478): Golgi SNAP receptor complex member 1 [K08495]
  GOSR2 (112316257): Golgi SNAP receptor complex member 2 [K08496]
  BNIP1 (112319585): protein transport protein SEC20 [K08497]
  STX6 (112297982): syntaxin 6 [K08498]
  STX8 (112308550): syntaxin 8 [K08501]
  BET1L (112317297): blocked early in transport 1 [K08504]
  BET1 (112319869): blocked early in transport 1 [K08504]
  112320255: blocked early in transport 1 [K08504]
  USE1 (112305142): unconventional SNARE in the endoplasmic reticulum protein 1 [K08507]
  SNAP23 (112311280): synaptosomal-associated protein 23 [K08508]
  SNAP29 (112301804): synaptosomal-associated protein 29 [K08509]
  VAMP1 (112321699): vesicle-associated membrane protein 1 [K08510]
  VAMP8 (112303052): vesicle-associated membrane protein 8 [K08512]
  VAMP4 (112298479): vesicle-associated membrane protein 4 [K08513]
  VAMP5 (112303063): vesicle-associated membrane protein 5 [K08514]
  VAMP7 (112308198): vesicle-associated membrane protein 7 [K08515]
  112317735: vesicle-associated membrane protein 714-like [K08515]
  YKT6 (112306996): synaptobrevin homolog YKT6 [K08516]
  SEC22B (112313690): vesicle transport protein SEC22 [K08517]
  STX4 (112304790): syntaxin-4 [K13502]
  VAMP2 (112308568): vesicle-associated membrane protein 2 [K13504]
  VAMP3 (112299062): vesicle-associated membrane protein 3 [K13505]
